MapMan bin: Multi-process regulation > TOR signalling pathway > TORC complex
Species: Galdieria sulphuraria
Database: MapMan bin assignment (Mercator4 X4, Ensembl Plants 39)
Identifier: 27.2.1
Parent bin: Multi-process regulation > TOR signalling pathway
Child terms with annotated genes: Multi-process regulation > TOR signalling pathway > TORC complex > TOR kinase component (2); Multi-process regulation > TOR signalling pathway > TORC complex > RAPTOR regulatory component (2); Multi-process regulation > TOR signalling pathway > TORC complex > LST8 component (2)

Multi-process regulation > TOR signalling pathway > TORC complex > TOR kinase component (2):
Gasu_04410, Gasu_38560

Multi-process regulation > TOR signalling pathway > TORC complex > RAPTOR regulatory component (2):
- Gasu_00740 (regulatory associated protein of mTOR)
- Gasu_16530 (regulatory associated protein of mTOR)

Multi-process regulation > TOR signalling pathway > TORC complex > LST8 component (2):
Gasu_39030, Gasu_50600
